Organism: Aquipseudomonas campi. Proteins placed by automatic annotation (unreviewed entries).

Sub-pathway: thiamine phosphate from 4-amino-2-methyl-5-diphosphomethylpyrimidine and 4-methyl-5-(2-phosphoethyl)-thiazole
Step 1 of 1: thiamine phosphate synthase (EC 2.5.1.3). Genes: thiE (HNE05_14785, A0A6M8FUL9)
  2-[(2R,5Z)-2-carboxy-4-methylthiazol-5(2H)-ylidene]ethyl phosphate + 4-amino-2-methyl-5-(diphosphooxymethyl)pyrimidine + 2 H(+) = thiamine phosphate + CO2 + diphosphate [RHEA:47844]
  2-(2-carboxy-4-methylthiazol-5-yl)ethyl phosphate + 4-amino-2-methyl-5-(diphosphooxymethyl)pyrimidine + 2 H(+) = thiamine phosphate + CO2 + diphosphate [RHEA:47848]
  4-methyl-5-(2-phosphooxyethyl)-thiazole + 4-amino-2-methyl-5-(diphosphooxymethyl)pyrimidine + H(+) = thiamine phosphate + diphosphate [RHEA:22328]

Sub-pathway: thiamine diphosphate from thiamine phosphate
Step 1 of 1: thiamine-phosphate kinase (EC 2.7.4.16). Genes: thiL (HNE05_00690, A0A6M8FCU4)
  thiamine phosphate + ATP = thiamine diphosphate + ADP [RHEA:15913]

Not placed at a step:
Member: tRNA uracil 4-sulfurtransferase (EC 2.8.1.4). Genes: thiI (HNE05_19895, A0A6M8FGZ0)
  [ThiI sulfur-carrier protein]-S-sulfanyl-L-cysteine + a uridine in tRNA + 2 reduced [2Fe-2S]-[ferredoxin] + ATP + H(+) = [ThiI sulfur-carrier protein]-L-cysteine + a 4-thiouridine in tRNA + 2 oxidized [2Fe-2S]-[ferredoxin] + AMP + diphosphate [RHEA:24176]
  [ThiS sulfur-carrier protein]-C-terminal Gly-Gly-AMP + S-sulfanyl-L-cysteinyl-[cysteine desulfurase] + AH2 = [ThiS sulfur-carrier protein]-C-terminal-Gly-aminoethanethioate + L-cysteinyl-[cysteine desulfurase] + A + AMP + 2 H(+) [RHEA:43340]
Member: phosphomethylpyrimidine synthase (EC 4.1.99.17). Genes: thiC (HNE05_00860, A0A6M8F0X9)
  5-amino-1-(5-phospho-beta-D-ribosyl)imidazole + S-adenosyl-L-methionine = 4-amino-2-methyl-5-(phosphooxymethyl)pyrimidine + CO + 5'-deoxyadenosine + formate + L-methionine + 3 H(+) [RHEA:24840]
Member: thiazole synthase (EC 2.8.1.10). Genes: thiG (HNE05_19385, A0A6M8FMC8)
  [ThiS sulfur-carrier protein]-C-terminal-Gly-aminoethanethioate + 2-iminoacetate + 1-deoxy-D-xylulose 5-phosphate = [ThiS sulfur-carrier protein]-C-terminal Gly-Gly + 2-[(2R,5Z)-2-carboxy-4-methylthiazol-5(2H)-ylidene]ethyl phosphate + 2 H2O + H(+) [RHEA:26297]
Other members. Genes: thiO (HNE05_14415, A0A6M8FIF3), HNE05_14780 (A0A6M8FIM3)

Pathway: thiamine diphosphate biosynthesis (cofactor biosynthesis) in Aquipseudomonas campi.
